Organism: Balaenoptera physalus. Proteins placed by automatic annotation (unreviewed entries).

Sub-pathway: UMP from uridine
Step 1 of 1: uridine/cytidine kinase (EC 2.7.1.48). Genes: E2I00_009126 (A0A6A1Q3C3), E2I00_004286 (A0A6A1QGX6)
  uridine + ATP = UMP + ADP + H(+) [RHEA:16825]
  cytidine + ATP = CMP + ADP + H(+) [RHEA:24674]

Sub-pathway: uracil from uridine (phosphorylase route)
Step 1 of 1: uridine phosphorylase (EC 2.4.2.3); pyrimidine-nucleoside phosphorylase (EC 2.4.2.2). Genes: E2I00_013916 (A0A643C1R1), E2I00_012240 (A0A643C6E0)
  uridine + phosphate = alpha-D-ribose 1-phosphate + uracil [RHEA:24388]

Pathway: UMP biosynthesis via salvage pathway (pyrimidine metabolism) in Balaenoptera physalus.
